# Longevity regulating pathway - multiple species - Camponotus floridanus (Florida carpenter ant)
KEGG pathway cfo04213
Organism: Camponotus floridanus (Florida carpenter ant) (Eukaryotes > Animals > Insects > Hymenoptera)
Projected from a reference pathway through KEGG orthologs, so not all of it need apply to this organism.
Class: Organismal Systems > Aging

[Interactions and regulation (reference wiring, genes placed by orthology)]
* chico activates Pi3K92E/Pi3K21B.
* Pi3K92E/Pi3K21B activates Phosphatidylinositol-3,4,5-trisphosphate.
* Phosphatidylinositol-3,4,5-trisphosphate activates Akt.
* Akt activates Adcy2 group (Adcy2, Ac3, Adcy8, Ac13E, 105258714 [ADCY5]).
* Akt inhibits foxo by phosphorylation.
* Akt activates Tor/raptor/PRAS40 by phosphorylation.
* Akt indirectly activates AMPKalpha/alc.
* Adcy2 group activates 3',5'-Cyclic AMP.
* 3',5'-Cyclic AMP activates Pka-C1/109610490 [PKA].
* Pka-C1/109610490 [PKA] inhibits foxo by phosphorylation.
* foxo induces expression of Sod2, Cat and Atg5.
* AMPKalpha/alc inhibits Tor/raptor/PRAS40.
* Tor/raptor/PRAS40 activates 105253503 [RPS6KB]/105253504 [RPS6KB] by phosphorylation.
* Ras85D activates Pi3K92E/Pi3K21B.
* Akt activates Tor/raptor by phosphorylation.
* foxo induces expression of Sod2 group (Sod2, Sod1, 105258418 [SOD1], 105258419 [SOD1]) and Hsc70-4 group (Hsc70-4, 105258740 [HSPA1_6_8], 105250681 [CRYAB], 105251000 [CRYAB], 105251755 [CRYAB], 105252233 [CRYAB]).
* Tor/raptor activates 105253503 [RPS6KB]/105253504 [RPS6KB] by phosphorylation.
* Tor/raptor inhibits Thor.
* Thor induces expression of Sod2 group and Hsc70-4 group.
* Sirt1 activates foxo.
* AMPKalpha/alc inhibits Tor/raptor.
* 105253689 [HDAC1_2]/105253698 [HDAC1_2] indirectly inhibits Sirt1.
* chico activates Pi3K92E.
* Pi3K92E activates Phosphatidylinositol-3,4,5-trisphosphate.
* 105253503 [RPS6KB]/105253504 [RPS6KB] inhibits 105249975 [FOXA2].
* 105249975 [FOXA2] induces expression of Sod2 and Cat.
* Ras85D activates ACXD.
* ACXD activates 3',5'-Cyclic AMP.

[Genes]
* 105252710: insulin [K04526]
* 105255165: uncharacterized protein LOC105255165 [K04526]
* Ilp3 (105257206): LIRP isoform X1 [K04526]
* 112637902: LIRP-like [K04526]
* Ilp1 (112637903): LIRP [K04526]
* 112638354: LIRP-like [K04526]
* 112638377: insulin-like [K04526]
* 112638378: insulin-like isoform X1 [K04526]
* 112638379: LIRP-like [K04526]
* 112638381: LIRP-like [K04526]
* 112638382: uncharacterized protein LOC112638382 [K04526]
* 112639387: uncharacterized protein LOC112639387 [K04526]
* 105257619: insulin-like growth factor I isoform X1 [K05459]
* chico (105251794): insulin receptor substrate 1-B isoform X1 [K16172]
* Ras85D (105259246): GTPase HRas [K07827]
* Pi3K92E (105253109): phosphatidylinositol 4,5-bisphosphate 3-kinase catalytic subunit delta isoform [K00922; EC 2.7.1.153]
* Pi3K21B (105255336): uncharacterized protein LOC105255336 isoform X1 [K02649]
* Akt (105251500): RAC-beta serine/threonine-protein kinase B [K04456; EC 2.7.11.1]
* Adcy2 (105250746): adenylate cyclase type 2 isoform X1 [K08042; EC 4.6.1.1]
* Ac3 (105258159): adenylate cyclase type 3 [K08043; EC 4.6.1.1]
* 105258714: adenylate cyclase type 6 isoform X1 [K08045; EC 4.6.1.1]
* Adcy8 (105247922): adenylate cyclase type 8 isoform X1 [K08048; EC 4.6.1.1]
* Ac13E (105256088): adenylate cyclase type 9 [K08049; EC 4.6.1.1]
* Pka-C1 (105249574): cAMP-dependent protein kinase catalytic subunit [K04345; EC 2.7.11.11]
* 109610490: cAMP-dependent protein kinase catalytic subunit-like [K04345; EC 2.7.11.11]
* foxo (105254925): forkhead box protein O isoform X1 [K09408]
* Sod2 (105252864): superoxide dismutase [Mn], mitochondrial [K04564; EC 1.15.1.1]
* Cat (105253259): catalase [K03781; EC 1.11.1.6]
* Atg5 (105251575): autophagy protein 5 [K08339]
* AMPKalpha (105252990): 5'-AMP-activated protein kinase catalytic subunit alpha-2 [K07198; EC 2.7.11.31]
* alc (105255812): 5'-AMP-activated protein kinase subunit beta-2 [K07199]
* Tor (105256945): serine/threonine-protein kinase mTOR isoform X1 [K07203; EC 2.7.11.1]
* raptor (105255545): regulatory-associated protein of mTOR isoform X1 [K07204]
* PRAS40 (105249652): uncharacterized protein LOC105249652 [K16184]
* 105253503: ribosomal protein S6 kinase beta-1 [K04688; EC 2.7.11.1]
* 105253504: ribosomal protein S6 kinase beta-1 [K04688; EC 2.7.11.1]
* Sirt1 (105247797): NAD-dependent protein deacetylase sirtuin-1 [K11411; EC 2.3.1.286]
* Sod1 (105249710): superoxide dismutase [Cu-Zn] [K04565; EC 1.15.1.1]
* 105258418: superoxide dismutase [Cu-Zn] [K04565; EC 1.15.1.1]
* 105258419: superoxide dismutase [Cu-Zn], chloroplastic [K04565; EC 1.15.1.1]
* Thor (105258307): eukaryotic translation initiation factor 4E-binding protein 2 [K18644]
* Hsc70-4 (105253571): heat shock 70 kDa protein cognate 4 [K03283]
* 105258740: heat shock 70 kDa protein cognate 4 [K03283]
* 105250681: protein lethal(2)essential for life [K09542]
* 105251000: protein lethal(2)essential for life [K09542]
* 105251755: protein lethal(2)essential for life [K09542]
* 105252233: protein lethal(2)essential for life-like [K09542]
* 105253689: histone deacetylase Rpd3 [K06067; EC 3.5.1.98]
* 105253698: histone deacetylase Rpd3 [K06067; EC 3.5.1.98]
* 105249975: silk gland factor 1 [K08035]
* ACXD (105251237): adenylate cyclase type 2 isoform X3 [K01768; EC 4.6.1.1]
* 105251281: caseinolytic peptidase B protein homolog [K03695]
